Organism: Ewingella americana. Proteins placed by automatic annotation (unreviewed entries).

Sub-pathway: GDP-alpha-D-mannose from alpha-D-mannose 1-phosphate (GTP route)
Step 1 of 1: mannose-1-phosphate guanylyltransferase (EC 2.7.7.13). Genes: EAH77_00940 (A0A502GTV3)
  alpha-D-mannose 1-phosphate + GTP + H(+) = GDP-alpha-D-mannose + diphosphate [RHEA:15229]

Pathway: GDP-alpha-D-mannose biosynthesis (nucleotide-sugar biosynthesis) in Ewingella americana.
